One subsystem of Path2Models BMID000000141431, a genome-scale metabolic model of Selaginella moellendorffii: 3 reactions and 5 genes.
The model assigns no subsystems; reactions are grouped by the KEGG pathway of their KEGG reaction, so a group may be only a fragment of its pathway. Arrows are two-way because the pipeline did not curate directions.

reaction | equation | compartment | EC | gene rule | PMID
L-Valine:2-oxoglutarate aminotransferase | 3-methyl-2-oxobutanoate + L-glutamate ⇌ L-valine zwitterion + 2-oxoglutarate | intracellular | 2.6.1.42, 2.6.1.6 | LOC9654187 or LOC9662552 or LOC9635045 or LOC9658525 or LOC9632053 | -
L-Isoleucine:2-oxoglutarate aminotransferase | 2-oxoglutarate + L-isoleucine zwitterion ⇌ (S)-3-methyl-2-oxovalerate + L-glutamate | intracellular | 2.6.1.42, 2.6.1.67 | LOC9654187 or LOC9662552 or LOC9635045 or LOC9658525 or LOC9632053 | -
L-Leucine:2-oxoglutarate aminotransferase | 4-methyl-2-oxopentanoate + L-glutamate ⇌ L-leucine zwitterion + 2-oxoglutarate | intracellular | 2.6.1.42, 2.6.1.6, 2.6.1.67 | LOC9654187 or LOC9662552 or LOC9635045 or LOC9658525 or LOC9632053 | -

Subsystem: Glucosinolate biosynthesis